Peptidoglycan biosynthesis in Mixta gaviniae

Class: Cell wall biogenesis. Proteins placed by automatic annotation (unreviewed entries).

Member: D-alanine--D-alanine ligase (EC 6.3.2.4). Genes: ddl (C2E15_04330, A0A1X1E8G9)
  2 D-alanine + ATP = D-alanyl-D-alanine + ADP + phosphate + H(+) [RHEA:11224]
Member: UDP-N-acetylmuramate dehydrogenase (EC 1.3.1.98). Genes: murB (C2E15_20020, A0A2L0IKK7)
  UDP-N-acetyl-alpha-D-muramate + NADP(+) = UDP-N-acetyl-3-O-(1-carboxyvinyl)-alpha-D-glucosamine + NADPH + H(+) [RHEA:12248]
Member: glutamate racemase (EC 5.1.1.3). Genes: murI (C2E15_20495, A0A1X1DX82)
  L-glutamate = D-glutamate [RHEA:12813]
Member: UDP-N-acetylmuramoyl-L-alanine--D-glutamate ligase (EC 6.3.2.9). Genes: murD (C2E15_04310, A0A2L0ICY4)
  UDP-N-acetyl-alpha-D-muramoyl-L-alanine + D-glutamate + ATP = UDP-N-acetyl-alpha-D-muramoyl-L-alanyl-D-glutamate + ADP + phosphate + H(+) [RHEA:16429]
Member: UDP-N-acetylglucosamine 1-carboxyvinyltransferase (EC 2.5.1.7). Genes: murA (C2E15_02640, A0A1X1EFP0)
  phosphoenolpyruvate + UDP-N-acetyl-alpha-D-glucosamine = UDP-N-acetyl-3-O-(1-carboxyvinyl)-alpha-D-glucosamine + phosphate [RHEA:18681]
Member: UDP-N-acetylmuramate--L-alanine ligase (EC 6.3.2.8). Genes: murC (C2E15_04325, A0A1X1E8M3)
  UDP-N-acetyl-alpha-D-muramate + L-alanine + ATP = UDP-N-acetyl-alpha-D-muramoyl-L-alanine + ADP + phosphate + H(+) [RHEA:23372]
Member: UDP-N-acetylmuramoyl-L-alanyl-D-glutamate--2,6-diaminopimelate ligase (EC 6.3.2.13). Genes: murE (C2E15_04295, A0A1X1E8Q8)
  UDP-N-acetyl-alpha-D-muramoyl-L-alanyl-D-glutamate + meso-2,6-diaminopimelate + ATP = UDP-N-acetyl-alpha-D-muramoyl-L-alanyl-gamma-D-glutamyl-meso-2,6-diaminopimelate + ADP + phosphate + H(+) [RHEA:23676]
Member: peptidoglycan glycosyltransferase (EC 2.4.99.28). Genes: mrdB (C2E15_06410, A0A1X1DW44), ftsW (C2E15_04315, A0A1X1E8I2), mtgA (C2E15_02550, A0A1X1EFD7), mrcB (C2E15_04645, A0A2L0ID75), C2E15_15905 (A0A2L0IIL4)
  [GlcNAc-(1->4)-Mur2Ac(oyl-L-Ala-gamma-D-Glu-L-Lys-D-Ala-D-Ala)](n)-di-trans,octa-cis-undecaprenyl diphosphate + beta-D-GlcNAc-(1->4)-Mur2Ac(oyl-L-Ala-gamma-D-Glu-L-Lys-D-Ala-D-Ala)-di-trans,octa-cis-undecaprenyl diphosphate = [GlcNAc-(1->4)-Mur2Ac(oyl-L-Ala-gamma-D-Glu-L-Lys-D-Ala-D-Ala)](n+1)-di-trans,octa-cis-undecaprenyl diphosphate + di-trans,octa-cis-undecaprenyl diphosphate + H(+) [RHEA:23708]
Member: UDP-N-acetylmuramoyl-tripeptide--D-alanyl-D-alanine ligase (EC 6.3.2.10). Genes: murF (C2E15_04300, A0A2L0ICP9)
  D-alanyl-D-alanine + UDP-N-acetyl-alpha-D-muramoyl-L-alanyl-gamma-D-glutamyl-meso-2,6-diaminopimelate + ATP = UDP-N-acetyl-alpha-D-muramoyl-L-alanyl-gamma-D-glutamyl-meso-2,6-diaminopimeloyl-D-alanyl-D-alanine + ADP + phosphate + H(+) [RHEA:28374]
Member: phospho-N-acetylmuramoyl-pentapeptide-transferase (EC 2.7.8.13). Genes: mraY (C2E15_04305, A0A1X1E8J0)
  UDP-N-acetyl-alpha-D-muramoyl-L-alanyl-gamma-D-glutamyl-meso-2,6-diaminopimeloyl-D-alanyl-D-alanine + di-trans,octa-cis-undecaprenyl phosphate = di-trans,octa-cis-undecaprenyl diphospho-N-acetyl-alpha-D-muramoyl-L-alanyl-D-glutamyl-meso-2,6-diaminopimeloyl-D-alanyl-D-alanine + UMP [RHEA:28386]
Member: undecaprenyldiphospho-muramoylpentapeptide beta-N-acetylglucosaminyltransferase (EC 2.4.1.227). Genes: murG (C2E15_04320, A0A2L0IDC1)
  di-trans,octa-cis-undecaprenyl diphospho-N-acetyl-alpha-D-muramoyl-L-alanyl-D-glutamyl-meso-2,6-diaminopimeloyl-D-alanyl-D-alanine + UDP-N-acetyl-alpha-D-glucosamine = di-trans,octa-cis-undecaprenyl diphospho-[N-acetyl-alpha-D-glucosaminyl-(1->4)]-N-acetyl-alpha-D-muramoyl-L-alanyl-D-glutamyl-meso-2,6-diaminopimeloyl-D-alanyl-D-alanine + UDP + H(+) [RHEA:31227]
Other members. Genes: C2E15_09815 (A0A1X1DG09), C2E15_06400 (A0A1X1DLW8), C2E15_13295 (A0A1X1DV31), C2E15_05150 (A0A1X1DY02), C2E15_07705 (A0A1X1EE06), ftsI (C2E15_04290, A0A2L0ICP2), mrdA (C2E15_06415, A0A2L0IDY9), C2E15_07060 (A0A2L0IE93), C2E15_07375 (A0A2L0IEH1), mviN (C2E15_08200, A0A2L0IFA0), ftsI (C2E15_17095, A0A2L0IJC9), mrdA (C2E15_17615, A0A2L0IJU9)
